# Lipid metabolism > lipid trafficking > endoplasmic reticulum-plasma membrane lipid transfer > lipid transfer protein (ORP3a)

Organism: Carica papaya
Source: MapMan bin assignment (PLAZA 5.0)

Genes assigned to this bin (2):
- Cpa.g.sc81.128
- Cpa.g.sc169.26

Identifier: 5.8.1.1
Parent bin: Lipid metabolism > lipid trafficking > endoplasmic reticulum-plasma membrane lipid transfer
